Organism: Asaia bogorensis NBRC 16594, genome GCF_001547995.1 (Alphaproteobacteria); 11 of 12 orthologous groups of one pathway present.

- ArgA, N-acetylglutamate synthase (COG1246; EC 2.3.1.1): Asbog_RS01575 (WP_062163837.1, 151 aa)
  L-glutamate + acetyl-CoA = N-acetyl-L-glutamate + CoA + H(+)
- ArgJ, Glutamate N-acetyltransferase (ornithine transacetylase) (COG1364; EC 2.3.1.1;EC 2.3.1.35): Asbog_RS09685 (WP_062164989.1, 411 aa)
  L-glutamate + acetyl-CoA = N-acetyl-L-glutamate + CoA + H(+); N(2)-acetyl-L-ornithine + L-glutamate = N-acetyl-L-glutamate + L-ornithine
- ArgB, N-acetylglutamate kinase (COG0548; EC 2.7.2.8): Asbog_RS09265 (WP_062164924.1, 307 aa)
  N-acetyl-L-glutamate + ATP = N-acetyl-L-glutamyl 5-phosphate + ADP
- ArgC, N-acetyl-gamma-glutamylphosphate reductase (COG0002; EC 1.2.1.38): Asbog_RS02965 (WP_062164036.1, 301 aa)
  N-acetyl-L-glutamate 5-semialdehyde + phosphate + NADP(+) = N-acetyl-L-glutamyl 5-phosphate + NADPH + H(+)
- ArgD, Acetylornithine aminotransferase (COG4992; EC 2.6.1.11;EC 2.6.1.17): Asbog_RS12460 (WP_062165371.1, 408 aa)
  N(2)-acetyl-L-ornithine + 2-oxoglutarate = N-acetyl-L-glutamate 5-semialdehyde + L-glutamate; N-succinyl-(2S,6S)-2,6-diaminopimelate + 2-oxoglutarate = (S)-2-succinylamino-6-oxoheptanedioate + L-glutamate
- ArgE, Acetylornithine deacetylase (COG0624; EC 3.5.1.16): Asbog_RS00525 (WP_062163701.1, 411 aa), Asbog_RS02500 (WP_083510664.1, 469 aa), Asbog_RS07845 (WP_062164721.1, 391 aa), Asbog_RS09250 (WP_231944551.1, 376 aa), Asbog_RS12960 (WP_062165445.1, 463 aa), Asbog_RS14020 (WP_231944598.1, 416 aa)
  N(2)-acetyl-L-ornithine + H2O = L-ornithine + acetate
- CarA, Carbamoylphosphate synthase small subunit (COG0505; EC 6.3.5.5): Asbog_RS09970 (WP_062165028.1, 450 aa)
  hydrogencarbonate + L-glutamine + 2 ATP + H2O = carbamoyl phosphate + L-glutamate + 2 ADP + phosphate + 2 H(+)
- CarB, Carbamoylphosphate synthase large subunit (COG0458; EC 6.3.5.5): Asbog_RS09975 (WP_062165029.1, 1084 aa)
  hydrogencarbonate + L-glutamine + 2 ATP + H2O = carbamoyl phosphate + L-glutamate + 2 ADP + phosphate + 2 H(+)
- ArgF, Ornithine carbamoyltransferase (COG0078; EC 2.1.3.3): Asbog_RS12465 (WP_062165372.1, 327 aa)
  carbamoyl phosphate + L-ornithine = L-citrulline + phosphate + H(+)
- ArgG, Argininosuccinate synthase (COG0137; EC 6.3.4.5): Asbog_RS08085 (WP_023978699.1, 409 aa)
  L-citrulline + L-aspartate + ATP = 2-(N(omega)-L-arginino)succinate + AMP + diphosphate + H(+)
- ArgH, Argininosuccinate lyase (COG0165; EC 4.3.2.1): Asbog_RS08435 (WP_062165801.1, 482 aa)
  2-(N(omega)-L-arginino)succinate = fumarate + L-arginine
Not found in this genome: ArgD (COG0160)

Pathway or system: Arginine biosynthesis.
